Glycerol fermentation in Fusarium mexicanum

Class: Polyol metabolism. Proteins placed by automatic annotation (unreviewed entries).

Sub-pathway: glycerone phosphate from glycerol (oxidative route)
Step 2 of 2: glycerone kinase (EC 2.7.1.29); triokinase (EC 2.7.1.28). Genes: FMEXI_9681 (A0A8H5IJ72), FMEXI_5083 (A0A8H5J3G7), FMEXI_2929 (A0A8H5JBE1), FMEXI_99 (A0A8H5JR70), FMEXI_13927 (A0A8H5MI64)
  dihydroxyacetone + ATP = dihydroxyacetone phosphate + ADP + H(+) [RHEA:15773]
  D-glyceraldehyde + ATP = D-glyceraldehyde 3-phosphate + ADP + H(+) [RHEA:13941]
